CTP biosynthesis via de novo pathway in Acer yangbiense

Class: Pyrimidine metabolism. Proteins placed by automatic annotation (unreviewed entries).

Sub-pathway: CTP from UDP
Step 2 of 2: CTP synthase (glutamine hydrolyzing) (EC 6.3.4.2). Genes: EZV62_027723 (A0A5C7GV90), EZV62_006352 (A0A5C7IPU7)
  UTP + L-glutamine + ATP + H2O = CTP + L-glutamate + ADP + phosphate + 2 H(+) [RHEA:26426]

Not placed at a step:
Other members. Genes: EZV62_025249 (A0A5C7GX96), EZV62_016195 (A0A5C7HPW5), EZV62_015029 (A0A5C7HVW9)
